7,8-dihydroneopterin triphosphate biosynthesis in Desulfamplus magnetovallimortis

Class: Cofactor biosynthesis. Proteins placed by automatic annotation (unreviewed entries).

Sub-pathway: 7,8-dihydroneopterin triphosphate from GTP
Step 1 of 1: GTP cyclohydrolase I (EC 3.5.4.16). Genes: folE (MTBBW1_830037, A0A1W1HKL9)
  GTP + H2O = 7,8-dihydroneopterin 3'-triphosphate + formate + H(+) [RHEA:17473]
